Organism: Molossus molossus. Proteins placed by automatic annotation (unreviewed entries).

Sub-pathway: myo-inositol from D-glucose 6-phosphate
Step 1 of 2: inositol-3-phosphate synthase (EC 5.5.1.4). Genes: HJG59_006947 (A0A7J8I738)
  D-glucose 6-phosphate = 1D-myo-inositol 3-phosphate [RHEA:10716]
Step 2 of 2: inositol-phosphate phosphatase (EC 3.1.3.25). Genes: HJG59_006792 (A0A7J8DTI4)
  a myo-inositol phosphate + H2O = myo-inositol + phosphate [RHEA:24056]
Step 2 of 2: inositol-phosphate phosphatase (EC 3.1.3.25); D-galactose 1-phosphate phosphatase (EC 3.1.3.94). Genes: HJG59_006793 (A0A7J8HGI8)
  a myo-inositol phosphate + H2O = myo-inositol + phosphate [RHEA:24056]
  alpha-D-galactose 1-phosphate + H2O = D-galactose + phosphate [RHEA:29315]
  beta-D-fructose 1-phosphate + H2O = D-fructose + phosphate [RHEA:35603]
  scyllo-inositol 1-phosphate + H2O = scyllo-inositol + phosphate [RHEA:82131]
  D-glucose 6-phosphate + H2O = D-glucose + phosphate [RHEA:16689]
Step 2 of 2: inositol-phosphate phosphatase (EC 3.1.3.25); D-galactose 1-phosphate phosphatase (EC 3.1.3.94). Genes: HJG59_006792 (A0A7J8DSZ4)
  a myo-inositol phosphate + H2O = myo-inositol + phosphate [RHEA:24056]
  alpha-D-galactose 1-phosphate + H2O = D-galactose + phosphate [RHEA:29315]
  1D-myo-inositol 5-phosphate + H2O = myo-inositol + phosphate [RHEA:44156]
  1D-myo-inositol 3-phosphate + H2O = myo-inositol + phosphate [RHEA:30739]
  1D-myo-inositol 4-phosphate + H2O = myo-inositol + phosphate [RHEA:30735]
  adenosine 2'-phosphate + H2O = adenosine + phosphate [RHEA:37343]
  1D-myo-inositol 2-phosphate + H2O = myo-inositol + phosphate [RHEA:44152]
  1D-myo-inositol 1-phosphate + H2O = myo-inositol + phosphate [RHEA:27670]
  1D-myo-inositol 6-phosphate + H2O = myo-inositol + phosphate [RHEA:44160]
  alpha-D-glucose 1-phosphate + H2O = D-glucose + phosphate [RHEA:19933]
  glycerol 2-phosphate + H2O = glycerol + phosphate [RHEA:13105]
  scyllo-inositol 1-phosphate + H2O = scyllo-inositol + phosphate [RHEA:82131]
  D-glucose 6-phosphate + H2O = D-glucose + phosphate [RHEA:16689]
  beta-D-fructose 1-phosphate + H2O = D-fructose + phosphate [RHEA:35603]

Not placed at a step:
Other members. Genes: HJG59_006792 (A0A7J8DTJ7)

Pathway: myo-inositol biosynthesis (polyol metabolism) in Molossus molossus.
